MapMan bin: Protein biosynthesis > aminoacyl-tRNA synthetase activities > arginine-tRNA ligase
Species: Citrus clementina
Database: MapMan bin assignment (PLAZA 5.0)
Identifier: 17.2.2
Parent bin: Protein biosynthesis > aminoacyl-tRNA synthetase activities

Genes assigned to this bin (1):
- LOC18056164 (arginine--tRNA ligase, chloroplastic/mitochondrial)
